Histidine metabolism in Klebsiella sp OBRC7
Subsystem of AGORA2 Klebsiella sp OBRC7, a genome-scale metabolic model of Klebsiella sp OBRC7, version 2.01. It holds 16 reactions and 18 genes.
Reactions are grouped by the subsystem they have in other AGORA2 strains.

- ATP + 5-Phospho-alpha-D-ribose 1-diphosphate => Diphosphate + 1-(5-Phosphoribosyl)-ATP in the cytoplasm. ATP phosphoribosyltransferase (EC 2.4.2.17), encoded by HMPREF1144_RS25735.
- Water + 1-(5-Phosphoribosyl)-ATP => proton + Diphosphate + 1-(5-Phosphoribosyl)-AMP in the cytoplasm. phosphoribosyl-ATP pyrophosphatase (EC 3.6.1.31), encoded by HMPREF1144_RS25700 and HMPREF1144_RS25700.
- Water + 1-(5-Phosphoribosyl)-AMP => 1-(5-Phosphoribosyl)-5-[(5-phosphoribosylamino)methylideneamino]imidazole-4-carboxamide in the cytoplasm. phosphoribosyl-AMP cyclohydrolase (EC 3.5.4.19), encoded by HMPREF1144_RS25700 and HMPREF1144_RS25700.
- 1-(5-Phosphoribosyl)-5-[(5-phosphoribosylamino)methylideneamino]imidazole-4-carboxamide <=> 5-[(5-phospho-1-deoxyribulos-1-ylamino)methylideneamino]-1-(5-phosphoribosyl)imidazole-4-carboxamide in the cytoplasm. 1-(5-phosphoribosyl)-5-[(5-phosphoribosylamino)methylideneamino)imidazole-4-carboxamide isomerase (EC 5.3.1.16), encoded by HMPREF1144_RS25710.
- L-glutamine + 5-[(5-phospho-1-deoxyribulos-1-ylamino)methylideneamino]-1-(5-phosphoribosyl)imidazole-4-carboxamide => 5-Amino-1-(5-Phospho-D-ribosyl)imidazole-4-carboxamide + D-erythro-1-(Imidazol-4-yl)glycerol 3-phosphate + L-glutamate + proton in the cytoplasm. Imidazole-glycerol-3-phosphate synthase (EC 2.4.2.-), encoded by HMPREF1144_RS25705 and HMPREF1144_RS25715.
- D-erythro-1-(Imidazol-4-yl)glycerol 3-phosphate => Water + 3-(Imidazol-4-yl)-2-oxopropyl phosphate in the cytoplasm. imidazoleglycerol-phosphate dehydratase (EC 4.2.1.19), encoded by HMPREF1144_RS25720.
- 2-Oxoglutarate + L-Histidinol phosphate <=> L-glutamate + 3-(Imidazol-4-yl)-2-oxopropyl phosphate in the cytoplasm. Histidinol-phosphate aminotransferase (EC 2.6.1.9), encoded by HMPREF1144_RS25725 and unknown gene.
- Water + N-Formyl-L-glutamate <=> Formate + L-glutamate in the cytoplasm. Nforglu[c] amidohydrolase (EC 3.5.1.68), encoded by HMPREF1144_RS12565.
- Water + L-Histidinol phosphate => L-Histidinol + hydrogenphosphate in the cytoplasm. histidinol-phosphatase (EC 3.1.3.15), encoded by HMPREF1144_RS25720.
- L-Histidinol + Nicotinamide adenine dinucleotide <=> proton + L-Histidinal + Nicotinamide adenine dinucleotide - reduced in the cytoplasm. L-histidinol:NAD+ oxidoreductase, encoded by HMPREF1144_RS25730.
- Water + L-Histidinal + Nicotinamide adenine dinucleotide => 2 proton + L-histidine + Nicotinamide adenine dinucleotide - reduced in the cytoplasm. L-histidinal:NAD+ oxidoreductase, encoded by HMPREF1144_RS25730.
- L-histidine => Ammonium + Urocanate in the cytoplasm. Histidase (EC 4.3.1.3), encoded by HMPREF1144_RS15935 or HMPREF1144_RS23640.
- Water + Urocanate => 4-Imidazolone-5-propanoate in the cytoplasm. Urocanase (EC 4.2.1.49), encoded by HMPREF1144_RS15930 or HMPREF1144_RS12580.
- 4-Imidazolone-5-propanoate + Water => N-Formimidoyl-L-glutamate + proton in the cytoplasm. Imidazolonepropionase (EC 3.5.2.7), encoded by HMPREF1144_RS15920 or HMPREF1144_RS12570.
- N-Formimidoyl-L-glutamate + Water + proton <=> N-Formyl-L-glutamate + Ammonium in the cytoplasm. N-Formimino-L-glutamate iminohydrolase (EC 3.5.3.8), encoded by HMPREF1144_RS23625.
- Water + imidazole-4-acetaldehyde + Nicotinamide adenine dinucleotide => 2 proton + imidazol-4-ylacetate + Nicotinamide adenine dinucleotide - reduced in the cytoplasm. Imidazole Acetaldeyde Dehydrogenase (EC 1.2.1.3), encoded by HMPREF1144_RS08825 or HMPREF1144_RS29905.

Genes: HMPREF1144_RS25735, HMPREF1144_RS15935, HMPREF1144_RS23640, HMPREF1144_RS25730, HMPREF1144_RS25720, HMPREF1144_RS25725, HMPREF1144_RS25705, HMPREF1144_RS25715, HMPREF1144_RS08825, HMPREF1144_RS29905, HMPREF1144_RS15920, HMPREF1144_RS12570, HMPREF1144_RS23625, HMPREF1144_RS12565, HMPREF1144_RS25700, HMPREF1144_RS25710, HMPREF1144_RS15930, HMPREF1144_RS12580